Chloroalkane and chloroalkene degradation - Gordonia amicalis
KEGG pathway gami00625
Organism: Gordonia amicalis (Prokaryotes > Bacteria > Actinomycetota > Gordonia)
Derived from the reference map by orthology, which does not show that the pathway is active here.
Class: Metabolism > Xenobiotics biodegradation and metabolism

Reactions
* Formaldehyde => Formate. 2 Formaldehyde + H2O <=> Formate + Methanol (R00614, EC 1.2.98.1). Catalysed by formaldehyde dismutase / methanol dehydrogenase: mdo (IHQ52_12330).
* 1,2-Dichloroethane => 2-Chloroethanol. 1,2-Dichloroethane + H2O <=> 2-Chloroethanol + Hydrochloric acid (R05284, EC 3.8.1.5). Catalysed by haloalkane dehalogenase: IHQ52_14595.
* Chloroacetaldehyde => Chloroacetic acid. Chloroacetaldehyde + NAD+ + H2O <=> Chloroacetic acid + NADH + H+ (R05286, EC 1.2.1.3). Catalysed by aldehyde dehydrogenase (NAD+): IHQ52_00385, IHQ52_00735, IHQ52_07100, IHQ52_07810, IHQ52_10780, IHQ52_14935, IHQ52_22340.
* Chloroacetic acid => Glycolate. Chloroacetic acid + H2O <=> Glycolate + Hydrochloric acid (R05287, EC 3.8.1.2). Catalysed by 2-haloacid dehalogenase: IHQ52_02305.
* trans-1,3-Dichloropropene => trans-3-Chloro-2-propene-1-ol. trans-1,3-Dichloropropene + H2O <=> trans-3-Chloro-2-propene-1-ol + Hydrochloric acid (R05367, EC 3.8.1.5). Catalysed by haloalkane dehalogenase: IHQ52_14595.
* trans-3-Chloro-2-propene-1-ol => trans-3-Chloroallyl aldehyde. trans-3-Chloro-2-propene-1-ol + NAD+ <=> trans-3-Chloroallyl aldehyde + NADH + H+ (R05233, EC 1.1.1.1). Catalysed by S-(hydroxymethyl)glutathione dehydrogenase / alcohol dehydrogenase: IHQ52_18875; acetaldehyde dehydrogenase / alcohol dehydrogenase: adhE (IHQ52_16425); alcohol dehydrogenase, propanol-preferring: IHQ52_14565, IHQ52_21040.
* trans-3-Chloroallyl aldehyde => trans-3-Chloroacrylic acid. trans-3-Chloroallyl aldehyde + H2O <=> trans-3-Chloroacrylic acid + 2 H+ (R05237, EC 1.2.1.3). Catalysed by aldehyde dehydrogenase (NAD+): IHQ52_00385, IHQ52_00735, IHQ52_07100, IHQ52_07810, IHQ52_10780, IHQ52_14935, IHQ52_22340.
* cis-1,3-Dichloropropene => cis-3-Chloro-2-propene-1-ol. cis-1,3-Dichloropropene + H2O <=> cis-3-Chloro-2-propene-1-ol + Hydrochloric acid (R05368, EC 3.8.1.5). Catalysed by haloalkane dehalogenase: IHQ52_14595.
* cis-3-Chloro-2-propene-1-ol => cis-3-Chloroallyl aldehyde. cis-3-Chloro-2-propene-1-ol + NAD+ <=> cis-3-Chloroallyl aldehyde + NADH + H+ (R05234, EC 1.1.1.1). Catalysed by S-(hydroxymethyl)glutathione dehydrogenase / alcohol dehydrogenase: IHQ52_18875; acetaldehyde dehydrogenase / alcohol dehydrogenase: adhE; alcohol dehydrogenase, propanol-preferring: IHQ52_14565, IHQ52_21040.
* cis-3-Chloroallyl aldehyde => cis-3-Chloroacrylic acid. cis-3-Chloroallyl aldehyde + H2O <=> cis-3-Chloroacrylic acid + 2 H+ (R05238, EC 1.2.1.3). Catalysed by aldehyde dehydrogenase (NAD+): IHQ52_00385, IHQ52_00735, IHQ52_07100, IHQ52_07810, IHQ52_10780, IHQ52_14935, IHQ52_22340.
